A KEGG organism pathway
Organism: Delftia sp. Cs1-4 (Prokaryotes > Bacteria > Betaproteobacteria > Delftia)
Derived from the reference map by orthology, which does not show that the pathway is active here.

[Reactions]
- L-4-Hydroxyphenylglycine + L-Arginine + L-Serine => Nocardicin G. 5 ATP + 3 L-4-Hydroxyphenylglycine + L-Arginine + L-Serine + H2O <=> 5 AMP + 5 Diphosphate + Nocardicin G + L-4-Hydroxyphenylglycyl-L-arginine (R10880). Catalysed by MbtH protein: DelCs14_2094.
- L-Aspartate => 4-Phospho-L-aspartate. ATP + L-Aspartate <=> ADP + 4-Phospho-L-aspartate (R00480, EC 2.7.2.4). Catalysed by aspartate kinase: DelCs14_4149.
- Sulfate => Adenylyl sulfate. ATP + Sulfate <=> Diphosphate + Adenylyl sulfate (R00529, EC 2.7.7.4). Catalysed by sulfate adenylyltransferase subunit 1: DelCs14_2154; sulfate adenylyltransferase subunit 2: DelCs14_2155.
- Pyruvate + L-Aspartate 4-semialdehyde => (2S,4S)-4-Hydroxy-2,3,4,5-tetrahydrodipicolinate. L-Aspartate 4-semialdehyde + Pyruvate <=> (2S,4S)-4-Hydroxy-2,3,4,5-tetrahydrodipicolinate + H2O (R10147, EC 4.3.3.7). Catalysed by 4-hydroxy-tetrahydrodipicolinate synthase: DelCs14_1402, DelCs14_1523, DelCs14_3427.
- (2S,4S)-4-Hydroxy-2,3,4,5-tetrahydrodipicolinate => 2,3,4,5-Tetrahydrodipicolinate. 2,3,4,5-Tetrahydrodipicolinate + NAD+ + H2O <=> (2S,4S)-4-Hydroxy-2,3,4,5-tetrahydrodipicolinate + NADH + H+ (R04198, EC 1.17.1.8). Catalysed by 4-hydroxy-tetrahydrodipicolinate reductase: DelCs14_5885.
- (2S,4S)-4-Hydroxy-2,3,4,5-tetrahydrodipicolinate => 2,3,4,5-Tetrahydrodipicolinate. 2,3,4,5-Tetrahydrodipicolinate + NADP+ + H2O <=> (2S,4S)-4-Hydroxy-2,3,4,5-tetrahydrodipicolinate + NADPH + H+ (R04199, EC 1.17.1.8). Catalysed by 4-hydroxy-tetrahydrodipicolinate reductase: DelCs14_5885.
- (S)-4-Hydroxymandelate => 4-Hydroxyphenylglyoxylate. (S)-4-Hydroxymandelate + Oxygen <=> 4-Hydroxyphenylglyoxylate + Hydrogen peroxide (R06633, EC 1.1.3.46). Catalysed by 4-hydroxymandelate oxidase: DelCs14_2190.

[Other genes on the map]
- DelCs14_1376: aspartate-semialdehyde dehydrogenase [K00133; EC 1.2.1.11]

Name of this pathway: Monobactam biosynthesis - Delftia sp. Cs1-4
KEGG pathway del00261
Class: Metabolism > Biosynthesis of other secondary metabolites
